MapMan bin: Cytoskeleton organisation > microtubular network > microtubule Tubulin heterodimer formation > Augmin gamma-Tubulin Ring Complex recruiting complex > accessory component EDE1
Species: Magnolia biondii
Database: MapMan bin assignment (PLAZA 5.0)
Identifier: 20.1.2.2.9
Parent bin: Cytoskeleton organisation > microtubular network > microtubule Tubulin heterodimer formation > Augmin gamma-Tubulin Ring Complex recruiting complex

Genes assigned to this bin (2):
- MBI14_g11780_MAGBIO
- MBI15_g27188_MAGBIO
